Glycine biosynthesis in Geodermatophilus obscurus DSM 43160

Class: Amino-acid biosynthesis. Proteins placed by automatic annotation (unreviewed entries).

Sub-pathway: glycine from L-serine
Step 1 of 1: glycine hydroxymethyltransferase (EC 2.1.2.1). Genes: glyA (Gobs_2884, D2S7Q2), glyA (Gobs_3314, D2SAA3)
  (6R)-5,10-methylene-5,6,7,8-tetrahydrofolate + glycine + H2O = (6S)-5,6,7,8-tetrahydrofolate + L-serine [RHEA:15481]
